Organism: Helianthus annuus
Source: SunflowerCyc enzyme list, placed on PMN pathways by enzyme name (computationally predicted pathway/genome database)

Steps:
1. chitin + H2O => 2 chitodextrin (EC 3.2.1.14)
   enzyme: endochitinase, encoded by HanXRQChr04g0102051, HanXRQChr04g0112811, HanXRQChr04g0112821, HanXRQChr04g0112851, HanXRQChr04g0112831, HanXRQChr04g0112871, HanXRQChr04g0112841, HanXRQChr04g0112861, HanXRQChr04g0112801, HanXRQChr04g0112881, HanXRQChr09g0276691, HanXRQChr09g0253131, HanXRQChr09g0276721, HanXRQChr09g0276701, HanXRQChr05g0141491, HanXRQChr05g0159761, HanXRQChr05g0133841, HanXRQChr05g0133891, HanXRQChr05g0133861, HanXRQChr05g0141451, HanXRQChr05g0131191, HanXRQChr05g0133901, HanXRQChr05g0133881, HanXRQChr05g0141461, HanXRQChr05g0141441, HanXRQChr05g0133871, HanXRQChr05g0133851, HanXRQChr14g0434711, HanXRQChr14g0433211, HanXRQChr14g0433231, HanXRQChr14g0434681, HanXRQChr14g0433201, HanXRQChr01g0014441, HanXRQChr01g0014451, HanXRQChr17g0564301, HanXRQChr06g0166931, HanXRQChr06g0176051, HanXRQChr03g0092891, HanXRQChr03g0092861, HanXRQChr03g0063761, HanXRQChr03g0075501, HanXRQChr03g0092871, HanXRQChr03g0092881, HanXRQChr15g0488611, HanXRQChr15g0469681, HanXRQChr15g0488621, HanXRQChr08g0230551, HanXRQChr10g0281681, HanXRQChr10g0303711, HanXRQChr10g0288041, HanXRQChr10g0303701, HanXRQChr10g0309931
2. a chitodextrin [out] => a chitodextrin [in]
   no enzyme is linked to this step in the database
3. a chitodextrin + n H2O => n N,N'-diacetylchitobiose + N,N',N''-triacetylchitotriose (EC 3.2.1.202)
   no enzyme is linked to this step in the database
4. N,N',N''-triacetylchitotriose + H2O => N,N'-diacetylchitobiose + N-acetyl-D-glucosamine (EC 3.2.1.52)
   no enzyme is linked to this step in the database
5. N,N'-diacetylchitobiose + H2O => 2 N-acetyl-D-glucosamine (EC 3.2.1.52)
   no enzyme is linked to this step in the database
   follows step 3

Genes (52): HanXRQChr04g0102051, HanXRQChr04g0112811, HanXRQChr04g0112821, HanXRQChr04g0112851, HanXRQChr04g0112831, HanXRQChr04g0112871, HanXRQChr04g0112841, HanXRQChr04g0112861, HanXRQChr04g0112801, HanXRQChr04g0112881, HanXRQChr09g0276691, HanXRQChr09g0253131, HanXRQChr09g0276721, HanXRQChr09g0276701, HanXRQChr05g0141491, HanXRQChr05g0159761, HanXRQChr05g0133841, HanXRQChr05g0133891, HanXRQChr05g0133861, HanXRQChr05g0141451, HanXRQChr05g0131191, HanXRQChr05g0133901, HanXRQChr05g0133881, HanXRQChr05g0141461, HanXRQChr05g0141441, HanXRQChr05g0133871, HanXRQChr05g0133851, HanXRQChr14g0434711, HanXRQChr14g0433211, HanXRQChr14g0433231, HanXRQChr14g0434681, HanXRQChr14g0433201, HanXRQChr01g0014441, HanXRQChr01g0014451, HanXRQChr17g0564301, HanXRQChr06g0166931, HanXRQChr06g0176051, HanXRQChr03g0092891, HanXRQChr03g0092861, HanXRQChr03g0063761, HanXRQChr03g0075501, HanXRQChr03g0092871, HanXRQChr03g0092881, HanXRQChr15g0488611, HanXRQChr15g0469681, HanXRQChr15g0488621, HanXRQChr08g0230551, HanXRQChr10g0281681, HanXRQChr10g0303711, HanXRQChr10g0288041, HanXRQChr10g0303701, HanXRQChr10g0309931

The pathway described above is: chitin degradation II (Vibrio)

Identifier: PWY-6902
Pathway class: Chitin Degradation; Glycan Pathways
Evidence in the reference record: computational

Summary (from the reference record of this pathway):
General Background Chitin is the second most abundant biologically produced polymer (cellulose is the most abundant). Chitin is found in the cell walls of fungi, yeast and green algae, as well as the exoskeletons of crustaceans (including planktonic types) and insects. In the marine environment chitin is an abundant polysaccharide that is a source of carbon and nitrogen for marine organisms. Its degradation by several genera of marine chitinolytic bacteria is part of the cycling of nutrients in ocean water. In addition to ocean water, chitinase genes have been identified in bacteria from freshwater and saline lakes, estuaries, and soil. Within bacteria, the ability to degrade chitin appears to be limited to the Proteobacteria, Bacteroidetes, Actinobacteria and Firmicutes (in [PMID 17933912] and reviewed in [PMID 21607543]). Some bacterial species have been shown to contain multiple chitinase genes to efficiently utilize different forms of chitin and some of its by-products [PMID 16535505]. Chitin degradation is also important in the terrestrial environment where it is degraded by chitinolytic enzymes in plants, fungi, insects and mammals, as well as other bacteria. The pathway shown here is the beginning of the chitin catabolic pathway as studied in the family Vibrionaceae (the later part of the pathway is described in chitin derivatives degradation. However, since the enzymes EC 3.2.1.14, chitinase and EC 3.2.1.52, β-N-acetylhexosaminidase are also found in many other organisms, this segment of the pathway is potentially present in a wide taxonomic range. About This Pathway The chitin catabolic pathway has been studied in species of the genus Vibrio [PMID 1761533, 11850417, 17933912, 19553519]. The proposed pathway shown here for Vibrio cholerae and Vibrio furnissii involves a core set of genes that appear to be conserved in members of the family Vibrionaceae. The predicted gene functions are based on a combination of biochemical evidence in Vibrio species, microarray expression data, experimental evidence, and bioinformatic predictions [PMID 17933912]. Overall, chitin utilization is a highly complex process that has been divided into several stages (sensing, attachment, extracellular degradation, uptake and catabolism) and involves many genes [PMID 14699052, 14983042]. The overall pathway spans the extracellular space, periplasm, and cytosol. This pathway shows reactions that can occur in the extracellular space and periplasm, as proposed and summarized in [PMID 17933912]. The cytosolic reactions are shown in pathway chitin derivatives degradation as indicated by the pathway link. Several extracellular chitinases break down the chitin polymer into chitodextrins greater than two residues in length (N-acetyl-D-glucosamine oligosaccharides, GlcNAcn) [PMID 9791107, 14983042, 16535505]. These oligosaccharides are transported into the periplasm via a specific outer membrane known as chitoporin [PMID 10913115]. Any GlcNAc monomers (N-acetyl-D-glucosamine) or GlcNAc dimers (N,N'-diacetylchitobiose) are believed to enter via nonspecific outer membrane porins (not shown) [PMID 17933912]. In the periplasm, chitodextrinases [PMID 8969204] and β-N-acetylglucosaminidases [PMID 8969205] degrade the GlcNAc oligosaccharides to monomers and dimers. The dimer (N,N'-diacetylchitobiose) is transported across the inner membrane into the cytosol by an ABC-type transporter (as shown in pathway chitin derivatives degradation) [PMID 14699052, 8969203, 17933912]. The monomer (N-acetyl-D-glucosamine) can be transported across the inner membrane into the cytosol with concomitant phosphorylation to N-acetyl-D-glucosamine 6-phosphate by a PTSGlcNAc transporter (as shown in pathway chitin derivatives degradation) [PMID 8969209, 14699052, 17933912]. The Vibrio furnissii GlcNAc/Glc PTS permease has been partially characterized [PMID 8969209]. Although not shown in this pathway, it has been suggested that because some forms of natural chitin can contain deacetylated residues (see chitin deacetylase and [PMID 16878976]) partially deacetylated chitooligosaccharides might also be found in the periplasm ([PMID 17933912]). For example, the disaccharide GlcNAc-GlcN (N-acetyl-β-D-glucosaminyl-(1→4)-D-glucosamine) was proposed to be catabolized in the periplasm by a deacetylase (VC1280) [PMID 17933912]. However, the VC1280 enzyme (see chitin oligosaccharide deacetylase) was shown by [PMID 17884842] to be secreted into the extracellular medium. It was specific for the penultimate GlcNAc moiety at the nonreducing end of chitooligosaccharides, but its action on substrate GlcNAc-GlcN was not experimentally tested. If the proposed product (GlcN)2 (chitobiose) is present in the periplasm, it could undergo PTS transport into the cytosol with concomitant phosphorylation [PMID 14983042, 17933912] as shown in pathway chitin derivatives degradation. Some other Vibrio species such as Vibrio parahaemolyticus and Vibrio alginolyticus, contain a gene that encodes an extracellular chitin disaccharide deacetylase, EC 3.5.1.105 (see chitin oligosaccharide deacetylase and chitin disaccharide deacetylase for these organisms, respectively). These enzymes hydrolyze the acetamide bond at the reducing end residue of N,N'-diacetylchitobiose (the major hydrolysis product of extracellular chitinase) to produce extracellular GlcNAc-GlcN (N-acetyl-β-D-glucosaminyl-(1→4)-D-glucosamine). This latter compound has been shown in Vibrio parahaemolyticus to be a specific inducer of chitinolytic enzyme synthesis and also a chemotactic attractant in these organisms [PMID 19553519, 21575022]. Carnivorous Plants A few plants have specialized their physiology to consume and digest insects as a source of nutrients [PMID 20009546]. Several species of carnivorous plants are known, including Nepenthes, popularly known as the pitcher plant. These plants produce pitchers, specialized morphological adaptations geared to trap, retain and digest insects [PMID 21135573]. The pitchers contain a highly acidic fluid rich in digestive enzymes. Studies have shown that when a prey is trapped the pH in the pitcher fluid drops due to the activity of proton pumps [PMID 11525511]. Several enzymes have been reported in the pitcher fluid, including β-D-xylosidase, β-1,3-glucanase and chitinases. The chitinases are essential for the degradation of the hard chitin exteriors of the insect prey [PMID 18183948].
